Glycolysis in Microcystis aeruginosa NIES-843

Class: Carbohydrate degradation. Proteins placed by automatic annotation (unreviewed entries).

Sub-pathway: D-glyceraldehyde 3-phosphate and glycerone phosphate from D-glucose
Step 3 of 4: 6-phosphofructokinase (EC 2.7.1.11). Genes: pfkA (MAE_52710, B0JY55)
  beta-D-fructose 6-phosphate + ATP = beta-D-fructose 1,6-bisphosphate + ADP + H(+) [RHEA:16109]
Step 4 of 4: fructose-bisphosphate aldolase (EC 4.1.2.13). Genes: fbaA (MAE_32470, B0JLP5)
  beta-D-fructose 1,6-bisphosphate = D-glyceraldehyde 3-phosphate + dihydroxyacetone phosphate [RHEA:14729]

Sub-pathway: D-glyceraldehyde 3-phosphate from glycerone phosphate
Step 1 of 1: triose-phosphate isomerase (EC 5.3.1.1). Genes: tpi (MAE_11290, B0JSQ7)
  D-glyceraldehyde 3-phosphate = dihydroxyacetone phosphate [RHEA:18585]

Sub-pathway: pyruvate from D-glyceraldehyde 3-phosphate
Step 5 of 5: pyruvate kinase (EC 2.7.1.40). Genes: MAE_55440 (B0JGV0), MAE_27980 (B0JJH8), MAE_03940 (B0JN52)
  pyruvate + ATP = phosphoenolpyruvate + ADP + H(+) [RHEA:18157]

Not placed at a step:
Other members. Genes: MAE_38160 (B0JPR4)
